Organism: Capsicum annuum
Source: MapMan bin assignment (PLAZA 5.0)

Genes assigned to this bin (1):
- CAN.G1231.5

MapMan bin: Cell wall organisation > lignin > monolignol biosynthesis > cinnamyl-alcohol dehydrogenase
Identifier: 21.6.1.8
Parent bin: Cell wall organisation > lignin > monolignol biosynthesis
